Pentose phosphate pathway in Evansella caseinilytica

Class: Carbohydrate degradation. Proteins placed by automatic annotation (unreviewed entries).

Sub-pathway: D-glyceraldehyde 3-phosphate and beta-D-fructose 6-phosphate from D-ribose 5-phosphate and D-xylulose 5-phosphate (non-oxidative stage)
Step 2 of 3: transaldolase (EC 2.2.1.2). Genes: tal (SAMN05421736_11335, A0A1H3T3X6)
  D-sedoheptulose 7-phosphate + D-glyceraldehyde 3-phosphate = D-erythrose 4-phosphate + beta-D-fructose 6-phosphate [RHEA:17053]

Sub-pathway: D-ribulose 5-phosphate from D-glucose 6-phosphate (oxidative stage)
Step 1 of 3: glucose-6-phosphate dehydrogenase (NADP(+)) (EC 1.1.1.49); glucose-6-phosphate dehydrogenase [NAD(P)(+)] (EC 1.1.1.363). Genes: zwf (SAMN05421736_104182, A0A1H3NRX4)
  D-glucose 6-phosphate + NADP(+) = 6-phospho-D-glucono-1,5-lactone + NADPH + H(+) [RHEA:15841]
Step 3 of 3: phosphogluconate dehydrogenase (NADP(+)-dependent, decarboxylating) (EC 1.1.1.44). Genes: SAMN05421736_101649 (A0A1H3HXT9)
  6-phospho-D-gluconate + NADP(+) = D-ribulose 5-phosphate + CO2 + NADPH [RHEA:10116]
